A KEGG organism pathway
Organism: Burkholderia lata (Prokaryotes > Bacteria > Betaproteobacteria > Burkholderia)
The steps and any description are KEGG's general ones. This genome's genes are matched to them by orthology.

## Genes
Bcep18194_A5386: Peptidylprolyl isomerase [K03767; EC 5.2.1.8]

Name of this pathway: Viral life cycle - HIV-1 - Burkholderia lata
KEGG pathway bur03250
Class: Genetic Information Processing > Information processing in viruses
